Pentose phosphate pathway in Mesobacillus subterraneus

Class: Carbohydrate degradation. Proteins placed by automatic annotation (unreviewed entries).

Sub-pathway: D-glyceraldehyde 3-phosphate and beta-D-fructose 6-phosphate from D-ribose 5-phosphate and D-xylulose 5-phosphate (non-oxidative stage)
Step 2 of 3: transaldolase (EC 2.2.1.2). Genes: tal (UB32_08125, A0A0D6ZAE4)
  D-sedoheptulose 7-phosphate + D-glyceraldehyde 3-phosphate = D-erythrose 4-phosphate + beta-D-fructose 6-phosphate [RHEA:17053]

Sub-pathway: D-ribulose 5-phosphate from D-glucose 6-phosphate (oxidative stage)
Step 1 of 3: glucose-6-phosphate dehydrogenase (NADP(+)) (EC 1.1.1.49); glucose-6-phosphate dehydrogenase [NAD(P)(+)] (EC 1.1.1.363). Genes: zwf (UB32_00655, A0A0D6ZE99)
  D-glucose 6-phosphate + NADP(+) = 6-phospho-D-glucono-1,5-lactone + NADPH + H(+) [RHEA:15841]
Step 3 of 3: phosphogluconate dehydrogenase (NADP(+)-dependent, decarboxylating) (EC 1.1.1.44). Genes: UB32_00650 (A0A0D6ZFI5)
  6-phospho-D-gluconate + NADP(+) = D-ribulose 5-phosphate + CO2 + NADPH [RHEA:10116]
